# 9 > 4 > 8 > 1 > 4

Organism: Solanum tuberosum
Source: MapMan bin assignment (Mercator4 v7, UniTato)

Genes assigned to this bin (2):
- Soltu.DM.01G036520
- Soltu.DM.09G025460

Identifier: 9.4.8.1.4
Parent bin: Redox homeostasis > ascorbate-based redox regulation > ascorbate metabolism > L-galactose biosynthesis pathway
